A KEGG organism pathway
Organism: Salvia splendens (scarlet sage) (Eukaryotes > Plants > Eudicots > Mint family)
Projected from a reference pathway through KEGG orthologs, so not all of it need apply to this organism.

[Reaction sequence 1 (genes listed for only part of it)]
Step 1: (S)-2,3-Epoxysqualene <=> Cycloartenol (R03200, EC 5.4.99.8). Catalysed by cycloartenol synthase: 121780628, 121796205, 121799954.
Step 2: Cycloartenol => 24-Methylidenecycloartanol. Cycloartenol + S-Adenosyl-L-methionine <=> 24-Methylidenecycloartanol + S-Adenosyl-L-homocysteine (R07481, EC 2.1.1.41). Catalysed by sterol 24-C-methyltransferase: 121759270, 121791175, 121805340, 121809614.
Step 3: 24-Methylidenecycloartanol => 3beta-Hydroxy-4beta,14alpha-dimethyl-9beta,19-cyclo-5alpha-ergost-24(24(1))-en-4alpha-carboxylate. 24-Methylidenecycloartanol + 6 Ferrocytochrome b5 + 3 Oxygen + 6 H+ <=> 3beta-Hydroxy-4beta,14alpha-dimethyl-9beta,19-cyclo-5alpha-ergost-24(24(1))-en-4alpha-carboxylate + 6 Ferricytochrome b5 + 4 H2O (R12377, EC 1.14.18.10). Catalysed by plant 4,4-dimethylsterol C-4alpha-methyl-monooxygenase: 121744924, 121791764, 121796398, 121800156, 121811001.
Step 4: 3beta-Hydroxy-4beta,14alpha-dimethyl-9beta,19-cyclo-5alpha-ergost-24(24(1))-en-4alpha-carboxylate => Cycloeucalenone. 3beta-Hydroxy-4beta,14alpha-dimethyl-9beta,19-cyclo-5alpha-ergost-24(24(1))-en-4alpha-carboxylate + NAD+ <=> Cycloeucalenone + NADH + CO2 + H+ (R12371, EC 1.1.1.418). Catalysed by plant 3beta-hydroxysteroid-4alpha-carboxylate 3-dehydrogenase: 121744496, 121745522, 121775340, 121776174, 121778525, 121780910, 121789729, 121790191, 121811147.
Step 5: Cycloeucalenone => Cycloeucalenol. Reaction R12399. No gene is listed for this step.
Step 6: Cycloeucalenol <=> Obtusifoliol (R03775, EC 5.5.1.9). Catalysed by cycloeucalenol cycloisomerase: 121753221, 121785358.
Step 7: Obtusifoliol => 4alpha-Methyl-5alpha-ergosta-8,14,24(28)-trien-3beta-ol. Obtusifoliol + 3 [Reduced NADPH---hemoprotein reductase] + 3 Oxygen <=> 4alpha-Methyl-5alpha-ergosta-8,14,24(28)-trien-3beta-ol + Formate + 3 [Oxidized NADPH---hemoprotein reductase] + 4 H2O (R05731, EC 1.14.14.154). Catalysed by sterol 14alpha-demethylase: 121746430, 121753326, 121796468.
Step 8: 4alpha-Methyl-5alpha-ergosta-8,14,24(28)-trien-3beta-ol => 4alpha-Methylfecosterol. 4alpha-Methyl-5alpha-ergosta-8,14,24(28)-trien-3beta-ol + NADPH + H+ <=> 4alpha-Methylfecosterol + NADP+ (R07483, EC 1.3.1.70). Catalysed by Delta14-sterol reductase: 121747986, 121764569.
Step 9: 4alpha-Methylfecosterol <=> 24-Methylenelophenol (R07484, EC 5.3.3.5). Catalysed by cholestenol Delta-isomerase: 121760196, 121763490.
Step 10: 24-Methylenelophenol => 24-Ethylidenelophenol. S-Adenosyl-L-methionine + 24-Methylenelophenol <=> S-Adenosyl-L-homocysteine + 24-Ethylidenelophenol (R05776, EC 2.1.1.143). Catalysed by 24-methylenesterol C-methyltransferase: 121748932, 121753152.
Step 11: 24-Ethylidenelophenol => 4alpha-Carboxy-stigmasta-7,24(24(1))-dien-3beta-ol. 24-Ethylidenelophenol + 6 Ferrocytochrome b5 + 3 Oxygen + 6 H+ <=> 4alpha-Carboxy-stigmasta-7,24(24(1))-dien-3beta-ol + 6 Ferricytochrome b5 + 4 H2O (R12379, EC 1.14.18.11). Catalysed by plant 4alpha-monomethylsterol monooxygenase: 121742063, 121743358.
Step 12: 4alpha-Carboxy-stigmasta-7,24(24(1))-dien-3beta-ol => Avenastenone. 4alpha-Carboxy-stigmasta-7,24(24(1))-dien-3beta-ol + NAD+ <=> Avenastenone + NADH + CO2 + H+ (R12376, EC 1.1.1.418). Catalysed by plant 3beta-hydroxysteroid-4alpha-carboxylate 3-dehydrogenase: 121744496, 121745522, 121775340, 121776174, 121778525, 121780910, 121789729, 121790191, 121811147.
Step 13: Avenastenone => Delta7-Avenasterol. Reaction R12401. No gene is listed for this step.
Step 14: Delta7-Avenasterol => 5-Dehydroavenasterol. Delta7-Avenasterol + 2 Ferrocytochrome b5 + Oxygen + 2 H+ <=> 5-Dehydroavenasterol + 2 Ferricytochrome b5 + 2 H2O (R07486, EC 1.14.19.20). Catalysed by Delta7-sterol 5-desaturase: 121773640, 121775759.
Step 15: 5-Dehydroavenasterol <=> Isofucosterol (R07487, EC 1.3.1.21). Catalysed by 7-dehydrocholesterol reductase: 121797430, 121801269.
Step 16: Isofucosterol => beta-Sitosterol. Isofucosterol + NADPH + H+ <=> beta-Sitosterol + NADP+ (R07488, EC 1.3.1.-). Catalysed by Delta24-sterol reductase: 121769555, 121772618, 121777693.
Step 17: From the product of step 9: 24-Methylenelophenol => 3beta-Hydroxyergosta-7,24(24(1))-dien-4alpha-carboxylate. 24-Methylenelophenol + 6 Ferrocytochrome b5 + 3 Oxygen + 6 H+ <=> 3beta-Hydroxyergosta-7,24(24(1))-dien-4alpha-carboxylate + 6 Ferricytochrome b5 + 4 H2O (R12378, EC 1.14.18.11). Catalysed by plant 4alpha-monomethylsterol monooxygenase: 121742063, 121743358.
Step 18: 3beta-Hydroxyergosta-7,24(24(1))-dien-4alpha-carboxylate => Episterone. 3beta-Hydroxyergosta-7,24(24(1))-dien-4alpha-carboxylate + NAD+ <=> Episterone + NADH + CO2 + H+ (R12375, EC 1.1.1.418). Catalysed by plant 3beta-hydroxysteroid-4alpha-carboxylate 3-dehydrogenase: 121744496, 121745522, 121775340, 121776174, 121778525, 121780910, 121789729, 121790191, 121811147.
Step 19: Episterone => Episterol. Reaction R12400. No gene is listed for this step.
Step 20: Episterol => 5-Dehydroepisterol. Episterol + 2 Ferrocytochrome b5 + Oxygen + 2 H+ <=> 5-Dehydroepisterol + 2 Ferricytochrome b5 + 2 H2O (R07491, EC 1.14.19.20). Catalysed by Delta7-sterol 5-desaturase: 121773640, 121775759.
Step 21: 5-Dehydroepisterol <=> 24-Methylenecholesterol (R07492, EC 1.3.1.21). Catalysed by 7-dehydrocholesterol reductase: 121797430, 121801269.
Step 22: 24-Methylenecholesterol => Campesterol. 24-Methylenecholesterol + NADPH + H+ <=> Campesterol + NADP+ (R07493, EC 1.3.1.-). Catalysed by Delta24-sterol reductase: 121769555, 121772618, 121777693.

[Reaction sequence 2 (genes listed for only part of it)]
Step 1: trans,trans-Farnesyl diphosphate => Presqualene diphosphate. 2 trans,trans-Farnesyl diphosphate <=> Diphosphate + Presqualene diphosphate (R00702, EC 2.5.1.21). Catalysed by farnesyl-diphosphate farnesyltransferase: 121746788, 121748033, 121751570, 121760195, 121763316, 121787688.
Step 2: Presqualene diphosphate => Squalene. Presqualene diphosphate + NADPH + H+ <=> Diphosphate + Squalene + NADP+ (R02872, EC 2.5.1.21). Catalysed by farnesyl-diphosphate farnesyltransferase: 121746788, 121748033, 121751570, 121760195, 121763316, 121787688.
Step 3: Squalene => (S)-2,3-Epoxysqualene. Squalene + Oxygen + [Reduced NADPH---hemoprotein reductase] <=> (S)-2,3-Epoxysqualene + [Oxidized NADPH---hemoprotein reductase] + H2O (R02874, EC 1.14.14.17). Catalysed by squalene monooxygenase: 121742421, 121743295, 121761048, 121762523, 121762922, 121765536, 121766152, 121810949.
Step 4: (S)-2,3-Epoxysqualene => Lanosterol. Reaction R03199. No gene is listed for this step.
Step 5: Lanosterol => 4,4-Dimethyl-5alpha-cholesta-8,14,24-trien-3beta-ol. Lanosterol + 3 [Reduced NADPH---hemoprotein reductase] + 3 Oxygen <=> 4,4-Dimethyl-5alpha-cholesta-8,14,24-trien-3beta-ol + Formate + 3 [Oxidized NADPH---hemoprotein reductase] + 4 H2O (R05640, EC 1.14.14.154). Catalysed by sterol 14alpha-demethylase: 121746430, 121753326, 121796468.
Step 6: 4,4-Dimethyl-5alpha-cholesta-8,14,24-trien-3beta-ol => 14-Demethyllanosterol. 14-Demethyllanosterol + NADP+ <=> 4,4-Dimethyl-5alpha-cholesta-8,14,24-trien-3beta-ol + NADPH + H+ (R05639, EC 1.3.1.70). Catalysed by Delta14-sterol reductase: 121747986, 121764569.
Step 7: 14-Demethyllanosterol => 4alpha-Methylzymosterol-4-carboxylate. Reaction R07509. No gene is listed for this step.
Step 8: 4alpha-Methylzymosterol-4-carboxylate => 3-Keto-4-methylzymosterol. Reaction R07494. No gene is listed for this step.
Step 9: 3-Keto-4-methylzymosterol => 4alpha-Methylzymosterol. Reaction R07495. No gene is listed for this step.
Step 10: 4alpha-Methylzymosterol => 4alpha-Carboxy-5alpha-cholesta-8,24-dien-3beta-ol. Reaction R12403. No gene is listed for this step.
Step 11: 4alpha-Carboxy-5alpha-cholesta-8,24-dien-3beta-ol => Zymosterone. Reaction R12404. No gene is listed for this step.
Step 12: Zymosterone => Zymosterol. Reaction R12405. No gene is listed for this step.
Step 13: Zymosterol <=> 5alpha-Cholest-8-en-3beta-ol. Zymosterol + NADPH + H+ <=> 5alpha-Cholest-8-en-3beta-ol + NADP+ (R07498, EC 1.3.1.72). Catalysed by Delta24-sterol reductase: 121769555, 121772618, 121777693.
Step 14: 5alpha-Cholest-8-en-3beta-ol => Lathosterol. Lathosterol <=> 5alpha-Cholest-8-en-3beta-ol (R03353, EC 5.3.3.5). Catalysed by cholestenol Delta-isomerase: 121760196, 121763490.
Step 15: Lathosterol => 7-Dehydrocholesterol. Lathosterol + 2 Ferrocytochrome b5 + Oxygen + 2 H+ <=> 7-Dehydrocholesterol + 2 Ferricytochrome b5 + 2 H2O (R07215, EC 1.14.19.20). Catalysed by Delta7-sterol 5-desaturase: 121773640, 121775759.
Step 16: 7-Dehydrocholesterol => Cholesterol. Cholesterol + NAD+ <=> 7-Dehydrocholesterol + NADH + H+ (R01451, EC 1.3.1.21). Catalysed by 7-dehydrocholesterol reductase: 121797430, 121801269. Alternatively: Cholesterol + NADP+ <=> 7-Dehydrocholesterol + NADPH + H+ (R01456, EC 1.3.1.21). Catalysed by 7-dehydrocholesterol reductase: 121797430, 121801269.

[Further reactions]
  Zymosterol => Fecosterol. S-Adenosyl-L-methionine + Zymosterol <=> S-Adenosyl-L-homocysteine + Fecosterol (R04427, EC 2.1.1.41). Catalysed by sterol 24-C-methyltransferase: 121759270, 121791175, 121805340, 121809614.
  beta-Sitosterol => Stigmasterol. beta-Sitosterol + NADPH + H+ + Oxygen <=> Stigmasterol + NADP+ + 2 H2O (R07489, EC 1.14.19.41). Catalysed by sterol 22-desaturase: 121805298, 121808148.
  Episterol => 5,7,24(28)-Ergostatrienol. Episterol + 2 Ferrocytochrome b5 + Oxygen + 2 H+ <=> 5,7,24(28)-Ergostatrienol + 2 Ferricytochrome b5 + 2 H2O (R07505). Catalysed by Delta7-sterol 5-desaturase: 121773640, 121775759.
  24-Methylenecholesterol => 24-epi-Campesterol. 24-Methylenecholesterol + NADPH + H+ <=> 24-epi-Campesterol + NADP+ (R11096, EC 1.3.1.-). Catalysed by Delta24-sterol reductase: 121769555, 121772618, 121777693.
  24-epi-Campesterol => Brassicasterol. 24-epi-Campesterol + NADPH + H+ + Oxygen <=> Brassicasterol + NADP+ + 2 H2O (R11097, EC 1.14.19.41). Catalysed by sterol 22-desaturase: 121805298, 121808148.
  Lanosterol <=> 24,25-Dihydrolanosterol. Lanosterol + NADPH + H+ <=> 24,25-Dihydrolanosterol + NADP+ (R03689, EC 1.3.1.72). Catalysed by Delta24-sterol reductase: 121769555, 121772618, 121777693.
  Lanosterol => 4,4-Dimethyl-5alpha-cholesta-8,14,24-trien-3beta-ol. Lanosterol + 6 Reduced ferredoxin + 6 H+ + 3 Oxygen <=> 4,4-Dimethyl-5alpha-cholesta-8,14,24-trien-3beta-ol + Formate + 6 Oxidized ferredoxin + 4 H2O (R12323, EC 1.14.15.36). Catalysed by sterol 14alpha-demethylase: 121746430, 121753326, 121796468.
  14-Demethyllanosterol <=> 4,4-Dimethyl-5alpha-cholesta-8-en-3beta-ol. 14-Demethyllanosterol + NADPH + H+ <=> 4,4-Dimethyl-5alpha-cholesta-8-en-3beta-ol + NADP+ (R07499, EC 1.3.1.72). Catalysed by Delta24-sterol reductase: 121769555, 121772618, 121777693.
  Zymosterol <=> 5alpha-Cholesta-7,24-dien-3beta-ol (R04804, EC 5.3.3.5). Catalysed by cholestenol Delta-isomerase: 121760196, 121763490.
  7-Dehydrodesmosterol <=> 7-Dehydrocholesterol. 7-Dehydrodesmosterol + NADPH + H+ <=> 7-Dehydrocholesterol + NADP+ (R07507, EC 1.3.1.72). Catalysed by Delta24-sterol reductase: 121769555, 121772618, 121777693.
  Lathosterol <=> 5alpha-Cholesta-7,24-dien-3beta-ol. Lathosterol + NADP+ <=> 5alpha-Cholesta-7,24-dien-3beta-ol + NADPH + H+ (R05703, EC 1.3.1.72). Catalysed by Delta24-sterol reductase: 121769555, 121772618, 121777693.
  Cholesterol <=> Desmosterol. Cholesterol + NADP+ <=> Desmosterol + H+ + NADPH (R01457, EC 1.3.1.72). Catalysed by Delta24-sterol reductase: 121769555, 121772618, 121777693.
  Cholesterol ester => Cholesterol. Cholesterol ester + H2O <=> Cholesterol + Fatty acid (R01462, EC 3.1.1.13). Catalysed by lysosomal acid lipase/cholesteryl ester hydrolase: 121743827, 121744282, 121748766, 121748768, 121749548, 121750919, 121756406, 121757038; TAG lipase / steryl ester hydrolase / phospholipase A2 / LPA acyltransferase: 121749697, 121753038, 121753082.

The pathway described above: Steroid biosynthesis - Salvia splendens (scarlet sage)
KEGG pathway sspl00100
Class: Metabolism > Lipid metabolism

[Modules complete in this genome]
  Phytosterol biosynthesis, squalene 2,3-epoxide => campesterol/sitosterol (M00917)
